Organism: Petrimonas mucosa. Proteins placed by automatic annotation (unreviewed entries).

Sub-pathway: XMP from IMP
Step 1 of 1: IMP dehydrogenase (EC 1.1.1.205). Genes: guaB (ING2E5A_3027, A0A1G4GBB5)
  IMP + NAD(+) + H2O = XMP + NADH + H(+) [RHEA:11708]

Pathway: XMP biosynthesis via de novo pathway (purine metabolism) in Petrimonas mucosa.
